# Ribosome - Desulfurococcus amylolyticus 1221n
KEGG pathway dka03010
Organism: Desulfurococcus amylolyticus 1221n (Prokaryotes > Archaea > Thermoproteota > Desulfurococcus)
Projected from a reference pathway through KEGG orthologs, so not all of it need apply to this organism.
Class: Genetic Information Processing > Translation

Genes
- DKAM_R0022: 16S ribosomal RNA [K01977]
- DKAM_R0021: 23S ribosomal RNA [K01980]
- DKAM_R0036: 5S ribosomal RNA [K01985]
- DKAM_1335: 30S ribosomal protein S3Ae [K02984]
- DKAM_1163: 30S ribosomal protein S4e [K02987]
- DKAM_1348: 30S ribosomal protein S6e [K02991]
- DKAM_0926: 30S ribosomal protein S8e [K02995]
- DKAM_1250: 30S ribosomal protein S17e [K02962]
- DKAM_1114: 30S ribosomal protein S19e [K02966]
- DKAM_1342: 30S ribosomal protein S24e [K02974]
- DKAM_0962: 30S ribosomal protein S25e [K02975]
- DKAM_1209: 30S ribosomal protein S25e [K02975]
- DKAM_1302: 30S ribosomal protein S26e [K02976]
- DKAM_0891: 30S ribosomal protein S27e [K02978]
- DKAM_1351: 30S ribosomal protein S28e [K02979]
- DKAM_0816: Ribosomal_S30 domain containing protein [K02983]
- DKAM_1358: 30S ribosomal protein S2P [K02967]
- DKAM_1169: 30S ribosomal protein S3P [K02982]
- DKAM_1365: 30S ribosomal protein S4P [K02986]
- DKAM_1155: 30S ribosomal protein S5P [K02988]
- DKAM_1369: 30S ribosomal protein S7P [K02992]
- DKAM_1160: 30S ribosomal protein S8P [K02994]
- DKAM_1360: 30S ribosomal protein S9P [K02996]
- DKAM_1367: 30S ribosomal protein S10P [K02946]
- DKAM_1364: 30S ribosomal protein S11P [K02948]
- DKAM_1370: 30S ribosomal protein S12P [K02950]
- DKAM_1366: 30S ribosomal protein S13P [K02952]
- DKAM_1161: 30S ribosomal protein S14P [K02954]
- DKAM_1338: 30S ribosomal protein S15P/S13e [K02956]
- DKAM_1166: 30S ribosomal protein S17P [K02961]
- DKAM_1171: 30S ribosomal protein S19P [K02965]
- DKAM_1176: 50S ribosomal protein L4P [K02930]
- DKAM_1353: 50S ribosomal protein L7Ae [K02936]
- DKAM_1411: 50S ribosomal protein L10e [K02866]
- DKAM_1148: 50S ribosomal protein L14e [K02875]
- DKAM_1331: 50S ribosomal protein L15e [K02877]
- DKAM_1362: 50S ribosomal protein L18e [K02883]
- DKAM_1109: 50S ribosomal protein LX [K02944]
- DKAM_1157: 50S ribosomal protein L19e [K02885]
- DKAM_1408: 50S ribosomal protein L21e [K02889]
- DKAM_1222: hypothetical protein [K02896]
- DKAM_1350: 50S ribosomal protein L24e [K02896]
- DKAM_1372: 50S ribosomal protein L30e [K02908]
- DKAM_1111: 50S ribosomal protein L31e [K02910]
- DKAM_1158: 50S ribosomal protein L32e [K02912]
- DKAM_1150: 50S ribosomal protein L34e [K02915]
- DKAM_1293: 50S ribosomal protein L37e [K02922]
- DKAM_1322: 50S ribosomal protein L37Ae [K02921]
- DKAM_1112: 50S ribosomal protein L39e [K02924]
- DKAM_0862: 50S ribosomal protein L40e [K02927]
- DKAM_0892: 50S ribosomal protein L44e [K02929]
- DKAM_1103: 50S ribosomal protein L1P [K02863]
- DKAM_1174: 50S ribosomal protein L2P [K02886]
- DKAM_1177: 50S ribosomal protein L3P [K02906]
- DKAM_1162: 50S ribosomal protein L5P [K02931]
- DKAM_1159: 50S ribosomal protein L6P [K02933]
- DKAM_1102: Acidic ribosomal protein P0 - like protein [K02864]
- DKAM_1104: 50S ribosomal protein L11P [K02867]
- DKAM_1101: 50S ribosomal protein L12P [K02869]
- DKAM_1361: 50S ribosomal protein L13P [K02871]
- DKAM_1165: 50S ribosomal protein L14P [K02874]
- DKAM_1153: 50S ribosomal protein L15P [K02876]
- DKAM_1156: 50S ribosomal protein L18P [K02881]
- DKAM_1170: 50S ribosomal protein L22P [K02890]
- DKAM_1175: 50S ribosomal protein L23P [K02892]
- DKAM_1164: 50S ribosomal protein L24P [K02895]
- DKAM_1168: 50S ribosomal protein L29P [K02904]
- DKAM_1154: 50S ribosomal protein L30P [K02907]
